EMBL GEMs Rhizobium rubi NBRC 13261: Glycine and Serine Metabolism
Organism: Rhizobium rubi NBRC 13261
11 reactions and 14 genes.
The model file names no subsystems; reactions are grouped by the subsystem or pathway that their identifiers have in BiGG, VMH, KEGG or MetaCyc, so a group may be only a fragment of its pathway.

reaction | equation | compartment | EC | gene rule | PMID
DSERDHr: D-serine dehydrogenase | NADP+ + D-Serine ⇌ 2-Aminomalonate semialdehyde + H+ + NADPH | cytosol | - | WP_045232458.1 | -
LSERDHr: L-serine dehydrogenase | NADP+ + L-Serine ⇌ 2-Aminomalonate semialdehyde + H+ + NADPH | cytosol | 1.1.1.276 | WP_045231676.1 or WP_045232458.1 | -
GLYCK2: Glycerate kinase | ATP + (R)-Glycerate → D-Glycerate 2-phosphate + ADP + H+ | cytosol | 2.7.1.31 | WP_045229070.1 | -
PGCD: Phosphoglycerate dehydrogenase | 3-Phospho-D-glycerate + NAD+ → 3-Phosphohydroxypyruvate + H+ + NADH | cytosol | 1.1.1.95 | WP_045228490.1 or WP_045229586.1 or WP_045232647.1 | -
PSERT: Phosphoserine transaminase | 3-Phosphohydroxypyruvate + L-Glutamate → 2-Oxoglutarate + O-Phospho-L-serine | cytosol | 2.6.1.52 | WP_045228489.1 | -
PSP_L: Phosphoserine phosphatase (L-serine) | H2O + O-Phospho-L-serine → Phosphate + L-Serine | cytosol | 3.1.3.3 | WP_045228879.1 | -
GHMT2r: Glycine hydroxymethyltransferase, reversible | L-Serine + 5,6,7,8-Tetrahydrofolate ⇌ Glycine + H2O + 5,10-Methylenetetrahydrofolate | cytosol | 2.1.2.1 | WP_045228942.1 | -
GLYAT: Glycine C-acetyltransferase | Acetyl-CoA + Glycine ⇌ L-2-Amino-3-oxobutanoate + CoA | cytosol | 2.3.1.37 | WP_045231425.1 or WP_081880197.1 | -
SERD_L: L-serine deaminase | L-Serine → Ammonium + Pyruvate | cytosol | 4.3.1.19 | WP_045229050.1 or WP_045230914.1 | -
SERD_D: D-serine deaminase | D-Serine → Ammonium + Pyruvate | cytosol | 4.3.1.18 | WP_045229050.1 | -
THRD: L-threonine dehydrogenase | NAD+ + L-Threonine → L-2-Amino-3-oxobutanoate + H+ + NADH | cytosol | 1.1.1.103 | WP_045228790.1 | -